A KEGG organism pathway
Organism: Mycolicibacterium sediminis (Prokaryotes > Bacteria > Actinomycetota > Mycolicibacterium)
Derived from the reference map by orthology, which does not show that the pathway is active here.

Reaction sequence 1
1. Pyruvate + Thiamin diphosphate => 2-(alpha-Hydroxyethyl)thiamine diphosphate. Pyruvate + Thiamin diphosphate <=> 2-(alpha-Hydroxyethyl)thiamine diphosphate + CO2 (R00014, EC 1.2.4.1). Catalysed by pyruvate dehydrogenase E1 component: MSEDJ_41050, aceE (MSEDJ_47200).
2. 2-(alpha-Hydroxyethyl)thiamine diphosphate + Enzyme N6-(lipoyl)lysine <=> [Dihydrolipoyllysine-residue acetyltransferase] S-acetyldihydrolipoyllysine + Thiamin diphosphate (R03270, EC 1.2.4.1). Catalysed by pyruvate dehydrogenase E1 component: MSEDJ_41050, aceE.
3. [Dihydrolipoyllysine-residue acetyltransferase] S-acetyldihydrolipoyllysine <=> Acetyl-CoA + Enzyme N6-(dihydrolipoyl)lysine. Acetyl-CoA + Enzyme N6-(dihydrolipoyl)lysine <=> CoA + [Dihydrolipoyllysine-residue acetyltransferase] S-acetyldihydrolipoyllysine (R02569, EC 2.3.1.12). Catalysed by pyruvate dehydrogenase E2 component (dihydrolipoyllysine-residue acetyltransferase): MSEDJ_46820.
Alternative to steps 1-3: Pyruvate => Acetyl-CoA. Pyruvate + CoA + NAD+ <=> Acetyl-CoA + CO2 + NADH + H+ (R00209, EC 1.2.1.104). Catalysed by pyruvate dehydrogenase E1 component: MSEDJ_41050, aceE; dihydrolipoyl dehydrogenase: lpdA (MSEDJ_19840); pyruvate dehydrogenase E2 component (dihydrolipoyllysine-residue acetyltransferase): MSEDJ_46820. Alternatively: 2 Reduced ferredoxin + Acetyl-CoA + CO2 + 2 H+ <=> 2 Oxidized ferredoxin + Pyruvate + CoA (R01196, EC 1.2.7.11). Catalysed by 2-oxoglutarate/2-oxoacid ferredoxin oxidoreductase subunit alpha: MSEDJ_49000; 2-oxoglutarate/2-oxoacid ferredoxin oxidoreductase subunit beta: orB (MSEDJ_48990).
4. Enzyme N6-(dihydrolipoyl)lysine <=> Enzyme N6-(lipoyl)lysine. Enzyme N6-(dihydrolipoyl)lysine + NAD+ <=> Enzyme N6-(lipoyl)lysine + NADH + H+ (R07618, EC 1.8.1.4). Catalysed by dihydrolipoyl dehydrogenase: lpdA.

Reaction sequence 2
1. Acetyl-CoA <=> Acetyl phosphate. Acetyl-CoA + Orthophosphate <=> CoA + Acetyl phosphate (R00230, EC 2.3.1.8). Catalysed by phosphate acetyltransferase: pta (MSEDJ_18790).
2. Acetyl phosphate <=> Acetate. ATP + Acetate <=> ADP + Acetyl phosphate (R00315, EC 2.7.2.1). Catalysed by acetate kinase: ackA (MSEDJ_18800).

Reaction sequence 3
1. Phosphoenolpyruvate + CO2 => Oxaloacetate. Orthophosphate + Oxaloacetate <=> H2O + Phosphoenolpyruvate + CO2 (R00345, EC 4.1.1.31). Catalysed by phosphoenolpyruvate carboxylase: ppc (MSEDJ_37940).
2. Oxaloacetate <=> (S)-Malate. (S)-Malate + NAD+ <=> Oxaloacetate + NADH + H+ (R00342, EC 1.1.1.37). Catalysed by malate dehydrogenase: mdh (MSEDJ_27000).

Further reactions
Pyruvate <=> Phosphoenolpyruvate. ATP + Pyruvate + Orthophosphate <=> AMP + Phosphoenolpyruvate + Diphosphate (R00206, EC 2.7.9.1). Catalysed by pyruvate, orthophosphate dikinase: ppdK (MSEDJ_14060).
Phosphoenolpyruvate => Pyruvate. ATP + Pyruvate <=> ADP + Phosphoenolpyruvate (R00200, EC 2.7.1.40). Catalysed by pyruvate kinase: MSEDJ_39170.
Acetyl phosphate => Acetate. Acetyl phosphate + H2O <=> Acetate + Orthophosphate (R00317, EC 3.6.1.7). Catalysed by acylphosphatase: acyP (MSEDJ_33790).
Acetate <=> Acetyl adenylate. ATP + Acetate <=> Diphosphate + Acetyl adenylate (R00316, EC 6.2.1.1). Catalysed by acetyl-CoA synthetase: MSEDJ_59560, MSEDJ_03620.
Acetyl adenylate <=> Acetyl-CoA. Acetyl adenylate + CoA <=> AMP + Acetyl-CoA (R00236, EC 6.2.1.1). Catalysed by acetyl-CoA synthetase: MSEDJ_59560, MSEDJ_03620.
Acetyl-CoA => Acetoacetyl-CoA. 2 Acetyl-CoA <=> CoA + Acetoacetyl-CoA (R00238, EC 2.3.1.16, 2.3.1.9). Catalysed by acetyl-CoA C-acetyltransferase: MSEDJ_00210, MSEDJ_01800, MSEDJ_02120, fadA6 (MSEDJ_02310), MSEDJ_58400, MSEDJ_59320, MSEDJ_04250, MSEDJ_16260, MSEDJ_31900, MSEDJ_31930, MSEDJ_42110, MSEDJ_51830, MSEDJ_55330.
Acetyl-CoA => (S)-Malate. (S)-Malate + CoA <=> Acetyl-CoA + H2O + Glyoxylate (R00472, EC 2.3.3.9). Catalysed by malate synthase: glcB (MSEDJ_41860).
(S)-Malate <=> Pyruvate. (S)-Malate + NAD+ <=> Pyruvate + CO2 + NADH + H+ (R00214, EC 1.1.1.38). Catalysed by malate dehydrogenase (oxaloacetate-decarboxylating): MSEDJ_53260.
Pyruvate => Oxaloacetate. ATP + Pyruvate + HCO3- <=> ADP + Orthophosphate + Oxaloacetate (R00344, EC 6.4.1.1). Catalysed by pyruvate carboxylase: pyc (MSEDJ_33700).
Pyruvate => Acetate. Pyruvate + Ubiquinone + H2O <=> Acetate + Ubiquinol + CO2 (R03145, EC 1.2.5.1). Catalysed by pyruvate dehydrogenase (quinone): MSEDJ_21610, MSEDJ_32070.
Acetyl-CoA => Malonyl-CoA. ATP + Acetyl-CoA + HCO3- <=> ADP + Orthophosphate + Malonyl-CoA (R00742, EC 6.4.1.2). Catalysed by acetyl-CoA carboxylase biotin carboxyl carrier protein: MSEDJ_27910; acetyl-CoA/propionyl-CoA/long-chain acyl-CoA carboxylase, biotin carboxylase, biotin carboxyl carrier protein: MSEDJ_27030; acetyl-CoA/propionyl-CoA carboxylase carboxyl transferase subunit: accD6 (MSEDJ_47260).
Acetyl-CoA => alpha-Isopropylmalate. alpha-Isopropylmalate + CoA <=> Acetyl-CoA + 3-Methyl-2-oxobutanoic acid + H2O (R01213, EC 2.3.3.13). Catalysed by 2-isopropylmalate synthase: leuA (MSEDJ_05000).
Phosphoenolpyruvate => Pyruvate. Nucleoside triphosphate + Pyruvate <=> NDP + Phosphoenolpyruvate (R02320, EC 2.7.1.40). Catalysed by pyruvate kinase: MSEDJ_39170.
Oxaloacetate <=> Phosphoenolpyruvate. GTP + Oxaloacetate <=> GDP + Phosphoenolpyruvate + CO2 (R00431, EC 4.1.1.32). Catalysed by phosphoenolpyruvate carboxykinase (GTP): pckG (MSEDJ_15110).
Oxaloacetate <=> Phosphoenolpyruvate. ITP + Oxaloacetate <=> IDP + Phosphoenolpyruvate + CO2 (R00726, EC 4.1.1.32). Catalysed by phosphoenolpyruvate carboxykinase (GTP): pckG.
(S)-Malate <=> Fumarate. (S)-Malate <=> Fumarate + H2O (R01082, EC 4.2.1.2). Catalysed by fumarate hydratase, class II: fumC_1 (MSEDJ_09970), fumC_2 (MSEDJ_55070).
(S)-Malate <=> Oxaloacetate. (S)-Malate + FAD <=> Oxaloacetate + FADH2 (R01257, EC 1.1.5.4). Catalysed by malate dehydrogenase (quinone): mqo (MSEDJ_34740).
(S)-Lactate => Pyruvate. (S)-Lactate + 2 Ferricytochrome c <=> Pyruvate + 2 Ferrocytochrome c + 2 H+ (R00196, EC 1.1.2.3). Catalysed by L-lactate dehydrogenase (cytochrome): lldD2 (MSEDJ_19070).
(S)-Lactate => Acetate. (S)-Lactate + Oxygen <=> Acetate + CO2 + H2O (R00319, EC 1.13.12.4). Catalysed by lactate 2-monooxygenase: MSEDJ_34190.
Ethanol <=> Acetaldehyde. Ethanol + NADP+ <=> Acetaldehyde + NADPH + H+ (R00746, EC 1.1.1.2). Catalysed by alcohol dehydrogenase (NADP+): MSEDJ_32340, adhC2 (MSEDJ_32400).
Acetaldehyde <=> Acetyl-CoA. Acetaldehyde + CoA + NAD+ <=> Acetyl-CoA + NADH + H+ (R00228, EC 1.2.1.10). Catalysed by acetaldehyde dehydrogenase: mhpF (MSEDJ_01980).
Acetaldehyde <=> Acetate. Acetaldehyde + NAD+ + H2O <=> Acetate + NADH + H+ (R00710, EC 1.2.1.3). Catalysed by aldehyde dehydrogenase (NAD+): MSEDJ_01130, MSEDJ_12400, MSEDJ_13960, MSEDJ_16030, MSEDJ_22740, MSEDJ_26840, MSEDJ_34410, MSEDJ_50350.
Acetaldehyde <=> Acetate. Acetaldehyde + NADP+ + H2O <=> Acetate + NADPH + H+ (R00711, EC 1.2.1.-). Catalysed by aldehyde dehydrogenase: MSEDJ_24660.
Ethanol <=> Acetaldehyde. Ethanol + NAD+ <=> Acetaldehyde + NADH + H+ (R00754, EC 1.1.1.1). Catalysed by alcohol dehydrogenase: MSEDJ_04260, MSEDJ_18400; S-(hydroxymethyl)glutathione dehydrogenase / alcohol dehydrogenase: MSEDJ_01200, MSEDJ_10660; alcohol dehydrogenase, propanol-preferring: adhA (MSEDJ_28540), MSEDJ_52440.
(R)-S-Lactoylglutathione => (R)-Lactate. (R)-S-Lactoylglutathione + H2O <=> Glutathione + (R)-Lactate (R01736, EC 3.1.2.6). Catalysed by hydroxyacylglutathione hydrolase: MSEDJ_36880, MSEDJ_56720, MSEDJ_56740.

Compounds on the reference map, across all species
Pyruvate; Acetyl-CoA; Acetate; Oxaloacetate; Succinate; Formate; Thiamin diphosphate; Phosphoenolpyruvate; Malonyl-CoA; Acetaldehyde; Fumarate; (S)-Malate; (S)-Lactate; Acetyl phosphate; (R)-Lactate; Acetoacetyl-CoA; (S)-Lactaldehyde; Ethanol; Methylglyoxal; (R)-Lactaldehyde; (R)-2-Hydroxybutane-1,2,4-tricarboxylate; (R)-2-Ethylmalate; alpha-Isopropylmalate; Acetylenedicarboxylate; (R)-S-Lactoylglutathione; 2-Hydroxyethylenedicarboxylate; 2-(alpha-Hydroxyethyl)thiamine diphosphate; Acetyl adenylate; 2-Propylmalate; Enzyme N6-(lipoyl)lysine; Enzyme N6-(dihydrolipoyl)lysine; [Dihydrolipoyllysine-residue acetyltransferase] S-acetyldihydrolipoyllysine

The pathway described above: Pyruvate metabolism - Mycolicibacterium sediminis
KEGG pathway msei00620
Class: Metabolism > Carbohydrate metabolism

Modules complete in this genome
Phosphate acetyltransferase-acetate kinase pathway, acetyl-CoA => acetate (M00579)
CAM (Crassulacean acid metabolism), dark (M00168)
Pyruvate oxidation, pyruvate => acetyl-CoA (M00307)

Related pathways
Glycolysis / Gluconeogenesis; Citrate cycle (TCA cycle); Fatty acid biosynthesis; Alanine, aspartate and glutamate metabolism; Glycine, serine and threonine metabolism; Valine, leucine and isoleucine biosynthesis; Lysine biosynthesis; Glyoxylate and dicarboxylate metabolism; Propanoate metabolism; Butanoate metabolism; Nicotinate and nicotinamide metabolism; Biosynthesis of enediyne antibiotics
